One subsystem of Model Exported from COBRA Toolbox (emilpaulitz/PCM), a genome-scale metabolic model of Adiantum capillus-veneris: 8 reactions and 18 genes.

1. 2-phospho-D-glycerate hydro-lyase (phosphoenolpyruvate-forming), EC 4.2.1.11
   2-Phosphoglycerate <=> H2O, water + Phosphoenolpyruvate  (chloroplast)
   Genes: lcl_JABFUD020000001.1_prot_KAI5084523.1_908

2. Pyr kinase, EC 2.7.1.40
   Adenosine 5-diphosphate + Phosphoenolpyruvate + H+, proton => Adenosine 5-triphosphate + Pyruvate  (chloroplast)
   Genes: (At1g32440 and At3g22960) or (At3g22960 and At5g52920)
   KEGG R00200

3. ATP:D-fructose-6-phosphate 1-phosphotransferase, EC 2.7.1.11
   Adenosine 5-triphosphate + H+, proton + D-Fructose 6-phosphate => Adenosine 5-diphosphate + Fructose 1,6-bisphosphate  (chloroplast)
   Genes: GOP47_0005622 or LOC147432555 [GOP47_0020723] or LOC147419441 [GOP47_0029279]

4. ATP:3-phospho-D-glycerate 1-phosphotransferase, EC 2.7.2.3
   Adenosine 5-triphosphate + 3-Phosphoglycerate <=> Adenosine 5-diphosphate + 3-Phospho-D-glyceroyl phosphate  (chloroplast)
   Genes: LOC147426550 [GOP47_0024656] or lcl_JABFUD020000024.1_prot_KAI5060236.1_498 or lcl_JABFUD020000025.1_prot_KAI5058986.1_79

5. D-glyceraldehyde-3-phosphate:NAD+ oxidoreductase (phosphorylating), EC 1.2.1.12, 1.2.1.59
   NAD+ + Orthophosphate + Glyceraldehyde 3-phosphate <=> NADH + H+, proton + 3-Phospho-D-glyceroyl phosphate  (chloroplast)
   Genes: LOC147463389 [GOP47_0001761]

6. D-fructose-1,6-bisphosphate D-glyceraldehyde-3-phosphate-lyase (glycerone-phosphate-forming), EC 4.1.2.13
   Fructose 1,6-bisphosphate <=> 4 H+, proton + Dihydroxyacetone phosphate + Glyceraldehyde 3-phosphate  (chloroplast)
   Genes: LOC147445511 [GOP47_0012296] or LOC147438209 [GOP47_0018002] or LOC147436027 [GOP47_0018785] or lcl_JABFUD020000012.1_prot_KAI5072190.1_247 or lcl_JABFUD020000018.1_prot_KAI5066161.1_570

7. D-glyceraldehyde-3-phosphate aldose-ketose-isomerase, EC 5.3.1.1
   Glyceraldehyde 3-phosphate <=> Dihydroxyacetone phosphate  (chloroplast)
   Genes: lcl_JABFUD020000005.1_prot_KAI5079475.1_298

8. D-phosphoglycerate 2,3-phosphomutase, EC 5.4.2.11, 5.4.2.12
   2-Phosphoglycerate <=> 3-Phosphoglycerate  (chloroplast)
   Genes: LOC147452923 [GOP47_0008654]

Genes: lcl_JABFUD020000001.1_prot_KAI5084523.1_908, GOP47_0005622, LOC147432555, LOC147419441, lcl_JABFUD020000005.1_prot_KAI5079475.1_298, LOC147463389, LOC147445511, LOC147438209, LOC147436027, lcl_JABFUD020000012.1_prot_KAI5072190.1_247, lcl_JABFUD020000018.1_prot_KAI5066161.1_570, LOC147426550, lcl_JABFUD020000024.1_prot_KAI5060236.1_498, lcl_JABFUD020000025.1_prot_KAI5058986.1_79, LOC147452923, At1g32440, At3g22960, At5g52920

Subsystem: MetaCyc:glycolysis IV